MapMan bin: Protein biosynthesis > ribosome biogenesis > large ribosomal subunit (LSU) > LSU proteome > component RPL37a
Species: Vaccinium macrocarpon
Database: MapMan bin assignment (PLAZA 5.0)
Identifier: 17.1.2.1.40
Parent bin: Protein biosynthesis > ribosome biogenesis > large ribosomal subunit (LSU) > LSU proteome

Genes assigned to this bin (3):
- vmacro00379
- vmacro14119
- vmacro13527
